XMP biosynthesis via de novo pathway in Verminephrobacter eiseniae EF01-2

Class: Purine metabolism. Proteins placed by automatic annotation (unreviewed entries).

Sub-pathway: XMP from IMP
Step 1 of 1: IMP dehydrogenase (EC 1.1.1.205). Genes: guaB (Veis_1246, A1WHA7)
  IMP + NAD(+) + H2O = XMP + NADH + H(+) [RHEA:11708]
